Phenylalanine, tyrosine and tryptophan biosynthesis - Collinsella aerofaciens
KEGG pathway caer00400
Organism: Collinsella aerofaciens (Prokaryotes > Bacteria > Actinomycetota > Collinsella)
Derived from the reference map by orthology, which does not show that the pathway is active here.
Class: Metabolism > Amino acid metabolism

## Shikimate pathway, phosphoenolpyruvate + erythrose-4P => chorismate (module M00022, partly present)
1. Phosphoenolpyruvate + D-Erythrose 4-phosphate => 2-Dehydro-3-deoxy-D-arabino-heptonate 7-phosphate. Phosphoenolpyruvate + D-Erythrose 4-phosphate + H2O <=> 2-Dehydro-3-deoxy-D-arabino-heptonate 7-phosphate + Orthophosphate (R01826, EC 2.5.1.54). Catalysed by 3-deoxy-7-phosphoheptulonate synthase: CSV91_06045; 3-deoxy-7-phosphoheptulonate synthase: aroF (CSV91_03640).
2. 2-Dehydro-3-deoxy-D-arabino-heptonate 7-phosphate => 3-Dehydroquinate. 2-Dehydro-3-deoxy-D-arabino-heptonate 7-phosphate <=> 3-Dehydroquinate + Orthophosphate (R03083, EC 4.2.3.4). Catalysed by 3-dehydroquinate synthase: aroB (CSV91_03650), CSV91_02510.
3. 3-Dehydroquinate <=> 3-Dehydroshikimate. 3-Dehydroquinate <=> 3-Dehydroshikimate + H2O (R03084, EC 4.2.1.10). Catalysed by 3-dehydroquinate dehydratase II: aroQ (CSV91_03675).
4. 3-Dehydroshikimate <=> Shikimate. Reaction R02413. No gene is listed for this step.
5. Shikimate => Shikimate 3-phosphate. ATP + Shikimate <=> ADP + Shikimate 3-phosphate (R02412, EC 2.7.1.71). Catalysed by shikimate kinase: CSV91_02505.
6. Shikimate 3-phosphate <=> 5-O-(1-Carboxyvinyl)-3-phosphoshikimate. Phosphoenolpyruvate + Shikimate 3-phosphate <=> Orthophosphate + 5-O-(1-Carboxyvinyl)-3-phosphoshikimate (R03460, EC 2.5.1.19). Catalysed by 3-phosphoshikimate 1-carboxyvinyltransferase: aroA (CSV91_03655).
7. 5-O-(1-Carboxyvinyl)-3-phosphoshikimate => Chorismate. 5-O-(1-Carboxyvinyl)-3-phosphoshikimate <=> Chorismate + Orthophosphate (R01714, EC 4.2.3.5). Catalysed by chorismate synthase: CSV91_03660.

## Tyrosine biosynthesis, chorismate => HPP => tyrosine (module M00025, partly present)
1. Chorismate <=> Prephenate (R01715, EC 5.4.99.5). Catalysed by chorismate mutase / prephenate dehydratase: CSV91_03665.
2. Prephenate <=> 3-(4-Hydroxyphenyl)pyruvate. Prephenate + NAD+ <=> 3-(4-Hydroxyphenyl)pyruvate + CO2 + NADH + H+ (R01728, EC 1.3.1.12). Catalysed by prephenate dehydrogenase: CSV91_03645.
3. 3-(4-Hydroxyphenyl)pyruvate <=> L-Tyrosine. L-Tyrosine + 2-Oxoglutarate <=> 3-(4-Hydroxyphenyl)pyruvate + L-Glutamate (R00734, EC 2.6.1.1, 2.6.1.9). Catalysed by histidinol-phosphate aminotransferase: hisC (CSV91_06650); aspartate aminotransferase: CSV91_07405.

## Further reactions
  Prephenate => Phenylpyruvate. Prephenate <=> Phenylpyruvate + H2O + CO2 (R01373, EC 4.2.1.51). Catalysed by chorismate mutase / prephenate dehydratase: CSV91_03665.
  Phenylpyruvate <=> L-Phenylalanine. L-Phenylalanine + 2-Oxoglutarate <=> Phenylpyruvate + L-Glutamate (R00694, EC 2.6.1.1, 2.6.1.9). Catalysed by histidinol-phosphate aminotransferase: hisC; aspartate aminotransferase: CSV91_07405.
  L-Arogenate => L-Phenylalanine. L-Arogenate <=> L-Phenylalanine + H2O + CO2 (R00691, EC 4.2.1.51). Catalysed by chorismate mutase / prephenate dehydratase: CSV91_03665.
